Exchange and demand reactions in Listeria seeligeri serovar 1/2b str. SLCC3954
Subsystem of KBase model GCF_000027145.1, a genome-scale metabolic model of Listeria seeligeri serovar 1/2b str. SLCC3954. It holds 100 reactions.

Boundary reactions, extracellular space, leaves the system: Gly-Gln; ARSENOBETAINE; Amylotriose; BET; Gly-Cys; Choline sulfate; GABA; Cytosine; D-Mannitol; D-mannose-6-phosphate; L-methionine R-oxide; Gly-Met; Spermidine; Maltohexaose; gly-asp-L; Vitamin B12; N-Acetyl-D-glucosamine; CELB; Butyro-betaine; Gly-Phe; Ornithine; Thiamin; D-Methionine; Sorbitol; Hg2+; Sucrose; Maltose; Nitrite; Ala-His; Uracil; Ursin; Cys-Gly; L-Glutamine; Ala-Gln; Cd2+; BIOT; Cbl; L-alanylglycine; Ala-Leu; L-Methionine S-oxide; L-Glutamate; GLUM; L-Arabinose; Pb; L-Methionine; Allantoin; Arsenate; CO2; Vitamin B12r; L-Arginine; Gly-Tyr; Carnitine; Riboflavin; ala-L-asp-L; Gly-Leu; ala-L-glu-L; L-Lysine; Ferrichrome; gly-glu-L; met-L-ala-L; Aminoethanol; L-Fucose 1-phosphate; 4-Hydroxy-benzylalcohol; Arsenite; gly-pro-L; Glycerol; PPi; Putrescine; TRHL; Salicin; Dulcose; D-Mannose; XAN; HYXN; Choline; Formate; ala-L-Thr-L; crotonobetaine; gly-asn-L; D-glucose-6-phosphate; D-Fructose.
Boundary reactions, extracellular space, both ways: Fe2+; Ca2+; O2; H+; Sulfate; Cl-; Mn2+; fe3; K+; Co2+; Phosphate; Cu2+; Zn2+; Mg; D-Glucose; NH3; Na+; H2O.
Boundary reactions, cytosol, leaves the system: Biomass.